MapMan bin: Protein biosynthesis > organelle machinery > mitochondrial ribosome biogenesis > large ribosomal subunit proteome > component bL12m
Species: Beta vulgaris subsp. vulgaris
Database: MapMan bin assignment (MapMan store resource 534)
Identifier: 17.6.1.2.10
Parent bin: Protein biosynthesis > organelle machinery > mitochondrial ribosome biogenesis > large ribosomal subunit proteome

Genes assigned to this bin (3):
- bv1_002210_qseg
- bv5_117170_uufj
- bv5_124090_eozh
